Apilactobacillus kunkeei S1
===========================

Carbohydrate-active enzymes of this genome, by CAZy family (locus or protein name [GenBank protein]).
Taxonomy ID: 148814
Lineage: cellular organisms; Bacteria; Bacillati; Bacillota; Bacilli; Lactobacillales; Lactobacillaceae; Apilactobacillus
Glycoside Hydrolases (GH) in 15 proteins; GlycosylTransferases (GT) in 20 proteins; Carbohydrate Esterases (CE) in 1 proteins; Carbohydrate-Binding Modules (CBM) in 1 proteins

GH20
  QSV47_02205 [WJV43823.1]
  QSV47_04260 [WJV42890.1]
GH25
  QSV47_02175 [WJV43817.1]
  QSV47_00485 [WJV43509.1]
  QSV47_07035 [WJV43382.1]
  QSV47_06770 [WJV43332.1]
  QSV47_04925 [WJV42989.1]
GH32
  QSV47_00645 [WJV43540.1]
GH65
  QSV47_00340 [WJV43483.1]
GH70
  QSV47_02265 [WJV43832.1]
  QSV47_06620 (fragment) [WJV43308.1]
  QSV47_06190 [WJV43222.1]
GH73
  QSV47_05005 [WJV43005.1]
  QSV47_02085 [WJV43801.1]
  QSV47_00915 [WJV43594.1]
GT2
  QSV47_06235 [WJV43231.1]
  QSV47_01280 [WJV43662.1]
  QSV47_00290 [WJV43474.1]
  QSV47_00460 [WJV43504.1]
  QSV47_04090 [WJV42856.1]
  QSV47_04855 [WJV42978.1]
GT4
  QSV47_06240 [WJV43232.1]
  QSV47_04795 [WJV42968.1]
  QSV47_01070 [WJV43624.1]
  QSV47_04790 [WJV42967.1]
  QSV47_01065 [WJV43623.1]
GT14
  QSV47_06230 [WJV43230.1]
  QSV47_06225 [WJV43229.1]
GT26
  QSV47_01610 [WJV43715.1]
GT28
  QSV47_04540 (MurG) [WJV42944.1]
GT51
  QSV47_02990 [WJV43956.1]
  QSV47_03350 [WJV44024.1]
GT119
  QSV47_04390 [WJV42915.1]
  QSV47_02405 [WJV43859.1]
GT125
  QSV47_06220 [WJV43228.1]
CE4
  QSV47_01270 [WJV43660.1]
CBM50
  QSV47_00940 [WJV43598.1]